FMN biosynthesis in Ancylomarina euxina

Class: Cofactor biosynthesis. Proteins placed by automatic annotation (unreviewed entries).

Sub-pathway: FMN from riboflavin (ATP route)
Step 1 of 1: riboflavin kinase (EC 2.7.1.26); FAD synthase (EC 2.7.7.2). Genes: DWB61_02175 (A0A425Y8M8)
  riboflavin + ATP = FMN + ADP + H(+) [RHEA:14357]
  FMN + ATP + H(+) = FAD + diphosphate [RHEA:17237]
